# Biosynthesis of various antibiotics - Nostoc linckia
KEGG pathway nlk00998
Organism: Nostoc linckia (Prokaryotes > Bacteria > Cyanobacteriota > Nostoc)
The steps and any description are KEGG's general ones. This genome's genes are matched to them by orthology.
Only part of this genome's gene assignments is listed here.
Class: Metabolism > Biosynthesis of other secondary metabolites

Reactions:
- Anthraniloyl-CoA => 2-Methylquinolin-4-ol. Anthraniloyl-CoA + 2 Malonyl-CoA <=> 2-Methylquinolin-4-ol + 3 CO2 + 3 CoA (R12049, EC 2.3.1.-). Catalysed by acyl carrier protein: NIES25_23040.
